EMBL GEMs Brachybacterium faecium DSM 4810: Histidine metabolism
Organism: Brachybacterium faecium DSM 4810
15 reactions and 15 genes.
The model file names no subsystems; reactions are grouped by the subsystem or pathway that their identifiers have in BiGG, VMH, KEGG or MetaCyc, so a group may be only a fragment of its pathway.

1. Allantoate amidinohydrolase  reversible, EC 3.5.3.4
   Allantoate + H2O <=> (-)-Ureidoglycolate + Urea  (cytosol)

2. Phosphoribosylpyrophosphate synthetase, EC 2.7.6.1
   ATP + Alpha-D-Ribose 5-phosphate <=> AMP + H+ + 5-Phospho-alpha-D-ribose 1-diphosphate  (cytosol)
   Genes: YP_003154770.1

3. ATP phosphoribosyltransferase, EC 2.4.2.17
   ATP + 5-Phospho-alpha-D-ribose 1-diphosphate => Diphosphate + 1-(5-Phosphoribosyl)-ATP  (cytosol)
   Genes: YP_003155025.1

4. Phosphoribosyl-ATP pyrophosphatase, EC 3.6.1.31
   H2O + 1-(5-Phosphoribosyl)-ATP => H+ + Diphosphate + 1-(5-Phosphoribosyl)-AMP  (cytosol)
   Genes: YP_003155026.1

5. Phosphoribosyl-AMP cyclohydrolase, EC 3.5.4.19
   H2O + 1-(5-Phosphoribosyl)-AMP => 1-(5-Phosphoribosyl)-5-[(5-phosphoribosylamino)methylideneamino]imidazole-4-carboxamide  (cytosol)
   Genes: YP_003154905.1

6. 1-(5-phosphoribosyl)-5-[(5-phosphoribosylamino)methylideneamino)imidazole-4-carboxamide isomerase, EC 5.3.1.16
   1-(5-Phosphoribosyl)-5-[(5-phosphoribosylamino)methylideneamino]imidazole-4-carboxamide <=> 5-[(5-phospho-1-deoxyribulos-1-ylamino)methylideneamino]-1-(5-phosphoribosyl)imidazole-4-carboxamide  (cytosol)
   Genes: YP_003155586.1

7. Imidazole-glycerol-3-phosphate synthase, EC 4.1.3.-
   L-Glutamine + 5-[(5-phospho-1-deoxyribulos-1-ylamino)methylideneamino]-1-(5-phosphoribosyl)imidazole-4-carboxamide => 5-Amino-1-(5-Phospho-D-ribosyl)imidazole-4-carboxamide + D-erythro-1-(Imidazol-4-yl)glycerol 3-phosphate + L-Glutamate + H+  (cytosol)
   Genes: YP_003154860.1

8. Imidazoleglycerol-phosphate dehydratase, EC 4.2.1.19
   D-erythro-1-(Imidazol-4-yl)glycerol 3-phosphate => H2O + 3-(Imidazol-4-yl)-2-oxopropyl phosphate  (cytosol)
   Genes: YP_003155590.1

9. Histidinol-phosphate transaminase, EC 2.6.1.9
   L-Glutamate + 3-(Imidazol-4-yl)-2-oxopropyl phosphate => 2-Oxoglutarate + L-Histidinol phosphate  (cytosol)
   Genes: YP_003155591.1 or YP_003155920.1

10. Histidinol-phosphatase, EC 3.1.3.15
   H2O + L-Histidinol phosphate => L-Histidinol + Phosphate  (cytosol)
   Genes: YP_003154748.1

11. Histidinol dehydrogenase, EC 1.1.1.23
   H2O + L-Histidinol + 2 Nicotinamide adenine dinucleotide => 3 H+ + L-Histidine + 2 Nicotinamide adenine dinucleotide - reduced  (cytosol)
   Genes: YP_003155593.1

12. Histidase r, EC 4.3.1.3
   L-Histidine => Ammonium + Urocanate  (cytosol)
   Genes: YP_003156419.1

13. Urocanase, EC 4.2.1.49
   H2O + Urocanate => 4-Imidazolone-5-propanoate  (cytosol)
   Genes: YP_003156422.1

14. Imidazolonepropionase, EC 3.5.2.7
   H2O + 4-Imidazolone-5-propanoate => H+ + N-Formimidoyl-L-glutamate  (cytosol)
   Genes: YP_003156421.1

15. Formimidoylglutamase, EC 3.5.3.8
   H+ + H2O + N-Formimidoyl-L-glutamate => L-Glutamate + Formamide  (cytosol)
   Genes: YP_003156424.1

Genes: YP_003155025.1, YP_003156424.1, YP_003156419.1, YP_003155593.1, YP_003154748.1, YP_003155591.1, YP_003155920.1, YP_003154860.1, YP_003155590.1, YP_003156421.1, YP_003154905.1, YP_003155026.1, YP_003155586.1, YP_003154770.1, YP_003156422.1